MapMan bin: Cellular respiration > oxidative phosphorylation > NADH dehydrogenase complex > non-core modules > alpha subcomplex > component NDUFA3
Species: Salvia bowleyana
Database: MapMan bin assignment (PLAZA 5.0)
Identifier: 2.4.1.4.1.3
Parent bin: Cellular respiration > oxidative phosphorylation > NADH dehydrogenase complex > non-core modules > alpha subcomplex

Genes assigned to this bin (1):
- SalBow5G3999
